# Valine Biosynthesis (SMP0394027, PW404104)

Organism: Bacteroides sp. 2_2_4
Category: Metabolite Pathway / Metabolic
Propagated by homology from SMP0000832

## Summary
The pathway of valine biosynthesis starts with pyruvic acid interacting with a hydrogen ion through a acetolactate synthase / acetohydroxybutanoate synthase or a acetohydroxybutanoate synthase / acetolactate synthase resulting in the release of carbon dioxide and (S)-2-acetolactate. The latter compound then interacts with a hydrogen ion through an NADPH driven acetohydroxy acid isomeroreductase resulting in the release of a NADP and an (R) 2,3-dihydroxy-3-methylvalerate. The latter compound is then dehydrated by a dihydroxy acid dehydratase resulting in the release of water and isovaleric acid. Isovaleric acid interacts with an L-glutamic acid through a Valine Transaminase resulting in a oxoglutaric acid and an L-valine. L-valine is then transported into the periplasmic space through a L-valine efflux transporter.

## Reactions among these elements
1. 2 Pyruvic acid => (S)-2-Acetolactate + Carbon dioxide; enzyme: acetolactate synthase

## Proteins
Uncharacterized protein; Ketol-acid reductoisomerase; Pyruvate dehydrogenase

## Genes in the diagram
BSCG_04991, BSCG_00986, ilvN, ilvE, ilvC, BSCG_00614

## Compounds and other labels in the diagram
(R)-2,3-Dihydroxy-isovalerate; (S)-2-Acetolactate; Carbon dioxide; Hydrogen Ion; Isovaleric acid; L-Glutamic acid; L-Valine; NADP; NADPH; Oxoglutaric acid; Protein; Pyruvic acid; Thiamine pyrophosphate; Water